Organism: Mycolicibacterium cosmeticum. Proteins placed by automatic annotation (unreviewed entries).

Sub-pathway: CDP-diacylglycerol from sn-glycerol 3-phosphate
Step 3 of 3: phosphatidate cytidylyltransferase (EC 2.7.7.41). Genes: BN977_05548 (W9AYU3)
  a 1,2-diacyl-sn-glycero-3-phosphate + CTP + H(+) = a CDP-1,2-diacyl-sn-glycerol + diphosphate [RHEA:16229]

Pathway: CDP-diacylglycerol biosynthesis (phospholipid metabolism) in Mycolicibacterium cosmeticum.
